Glycerophospholipid metabolism in Actinorugispora endophytica

Class: Membrane lipid metabolism. Proteins placed by automatic annotation (unreviewed entries).

Member: glycerol-3-phosphate dehydrogenase [NAD(P)(+)] (EC 1.1.1.94); glycerol-3-phosphate dehydrogenase (NAD(+)) (EC 1.1.1.8). Genes: gpsA (EV190_103105, A0A4R6V1D3)
  sn-glycerol 3-phosphate + NAD(+) = dihydroxyacetone phosphate + NADH + H(+) [RHEA:11092]
  sn-glycerol 3-phosphate + NADP(+) = dihydroxyacetone phosphate + NADPH + H(+) [RHEA:11096]
